Organism: Olea europaea
Source: MapMan bin assignment (PLAZA 5.0)

Genes assigned to this bin (1):
- Oeu049772.1

MapMan bin: Amino acid metabolism > biosynthesis > glutamate family > glutamate-derived amino acids > arginine > argininosuccinate lyase
Identifier: 4.1.1.1.2.4
Parent bin: Amino acid metabolism > biosynthesis > glutamate family > glutamate-derived amino acids > arginine
